Pathway: RNA polymerase - Pseudomonas stagnisoli
KEGG pathway pstp03020
Organism: Pseudomonas stagnisoli (Prokaryotes > Bacteria > other Gammaproteobacteria > Pseudomonas)
Genes are placed on KEGG's reference pathway by orthology. The organism may not use every step.
Only part of this genome's gene assignments is listed here.
Class: Genetic Information Processing > Transcription

[Genes]
- rpoB (ACOAPY_03360): DNA-directed RNA polymerase subunit beta [K03043; EC 2.7.7.6]
- rpoZ (ACOAPY_01645): DNA-directed RNA polymerase subunit omega [K03060; EC 2.7.7.6]
